AMP biosynthesis via salvage pathway in Candidatus Amoebophilus asiaticus 5a2

Class: Purine metabolism. Proteins placed by automatic annotation (unreviewed entries).

Sub-pathway: AMP from ADP
Step 1 of 1: adenylate kinase (EC 2.7.4.3). Genes: adk (Aasi_0266, B3ER54)
  AMP + ATP = 2 ADP [RHEA:12973]
